A KEGG organism pathway
Organism: Profundibacter amoris (Prokaryotes > Bacteria > Alphaproteobacteria > Profundibacter)
Genes are placed on KEGG's reference pathway by orthology. The organism may not use every step.
Only part of this genome's gene assignments is listed here.

[Genes]
* BAR1_11020: polyphosphate kinase [K00937; EC 2.7.4.1]
* pnp (BAR1_14640): polyribonucleotide nucleotidyltransferase [K00962; EC 2.7.7.8]
* BAR1_17245: poly(A) polymerase [K00970; EC 2.7.7.19]
* BAR1_06480: enolase 1/2/3 [K01689; EC 4.2.1.11]
* BAR1_17375: transcription termination factor Rho [K03628]
* recQ (BAR1_00080): ATP-dependent DNA helicase RecQ [K03654; EC 5.6.2.4]
* BAR1_08145: RNA chaperone Hfq [K03666]
* dnaK (BAR1_17075): molecular chaperone DnaK [K04043]
* groL (BAR1_13180): chaperonin GroEL [K04077; EC 5.6.1.7]
* BAR1_05010: ATP-dependent RNA helicase DeaD [K05592; EC 5.6.2.7]
* BAR1_06715: ribonuclease E [K08300; EC 3.1.26.12]
* BAR1_00270: putative (di)nucleoside polyphosphate hydrolase [K08311; EC 3.6.1.-]
* BAR1_16835: ATP-dependent RNA helicase RhlE [K11927; EC 5.6.2.7]
* rnr (BAR1_00240): ribonuclease R [K12573; EC 3.1.13.1]
* BAR1_05235: ribonuclease J [K12574; EC 3.1.-.-]
* ppk2 (BAR1_03275): polyphosphate kinase [K22468; EC 2.7.4.34]
* ppk2 (BAR1_08315): polyphosphate kinase [K22468; EC 2.7.4.34]
* ppk2 (BAR1_11860): polyphosphate kinase [K22468; EC 2.7.4.34]

Name of this pathway: RNA degradation - Profundibacter amoris
KEGG pathway pamo03018
Class: Genetic Information Processing > Folding, sorting and degradation
